TRNA-queuosine biosynthesis in Sphingobium psychrophilum

Class: tRNA modification. Proteins placed by automatic annotation (unreviewed entries).

Member: preQ1 synthase (EC 1.7.1.13). Genes: queF (HHL08_12380, A0A7X9ZSD6)
  7-aminomethyl-7-carbaguanine + 2 NADP(+) = 7-cyano-7-carbaguanine + 2 NADPH + 3 H(+) [RHEA:13409]
Member: tRNA-guanosine(34) preQ1 transglycosylase (EC 2.4.2.29). Genes: tgt (HHL08_07745, A0A7X9ZSZ2)
  7-aminomethyl-7-carbaguanine + guanosine(34) in tRNA = 7-aminomethyl-7-carbaguanosine(34) in tRNA + guanine [RHEA:24104]
Member: S-adenosylmethionine:tRNA ribosyltransferase-isomerase (EC 2.4.99.17). Genes: queA (HHL08_07965, A0A7X9ZTC0)
  7-aminomethyl-7-carbaguanosine(34) in tRNA + S-adenosyl-L-methionine = epoxyqueuosine(34) in tRNA + adenine + L-methionine + 2 H(+) [RHEA:32155]
Member: epoxyqueuosine reductase (EC 1.17.99.6). Genes: queG (HHL08_10070, A0A7X9WV51)
  epoxyqueuosine(34) in tRNA + AH2 = queuosine(34) in tRNA + A + H2O [RHEA:32159]
